# Glycolysis / Gluconeogenesis - Actinopolyspora erythraea
KEGG pathway aey00010
Organism: Actinopolyspora erythraea (Prokaryotes > Bacteria > Actinomycetota > Actinopolyspora)
Genes are placed on KEGG's reference pathway by orthology. The organism may not use every step.
Only part of this genome's gene assignments is listed here.
Class: Metabolism > Carbohydrate metabolism

[Glycolysis (Embden-Meyerhof pathway), glucose => pyruvate (module M00001, complete in this genome)]
Step 1: alpha-D-Glucose => alpha-D-Glucose 6-phosphate. Polyphosphate + alpha-D-Glucose <=> Polyphosphate + alpha-D-Glucose 6-phosphate (R02189, EC 2.7.1.63). Catalysed by polyphosphate glucokinase: CDG81_15875.
Step 2: alpha-D-Glucose 6-phosphate <=> D-Fructose 6-phosphate (R13199, EC 5.3.1.9). Catalysed by glucose-6-phosphate isomerase: CDG81_14495.
Step 3: D-Fructose 6-phosphate => D-Fructose 1,6-bisphosphate. ATP + D-Fructose 6-phosphate <=> ADP + D-Fructose 1,6-bisphosphate (R00756, EC 2.7.1.11). Catalysed by ATP-dependent phosphofructokinase / diphosphate-dependent phosphofructokinase: CDG81_16150.
Step 4: D-Fructose 1,6-bisphosphate <=> Glycerone phosphate + D-Glyceraldehyde 3-phosphate (R01068, EC 4.1.2.13). Catalysed by fructose-bisphosphate aldolase, class I: CDG81_11275.
Step 5: Glycerone phosphate <=> D-Glyceraldehyde 3-phosphate. D-Glyceraldehyde 3-phosphate <=> Glycerone phosphate (R01015, EC 5.3.1.1). Catalysed by triosephosphate isomerase (TIM): CDG81_05565.
Step 6: D-Glyceraldehyde 3-phosphate <=> 3-Phospho-D-glyceroyl phosphate. D-Glyceraldehyde 3-phosphate + Orthophosphate + NAD+ <=> 3-Phospho-D-glyceroyl phosphate + NADH + H+ (R01061, EC 1.2.1.12). Catalysed by glyceraldehyde 3-phosphate dehydrogenase (phosphorylating): gap (CDG81_14855).
Step 7: 3-Phospho-D-glyceroyl phosphate <=> 3-Phospho-D-glycerate. ATP + 3-Phospho-D-glycerate <=> ADP + 3-Phospho-D-glyceroyl phosphate (R01512, EC 2.7.2.3). Catalysed by phosphoglycerate kinase: pgk (CDG81_14850).
Step 8: 3-Phospho-D-glycerate <=> 2-Phospho-D-glycerate. Reaction R01518.
Step 9: 2-Phospho-D-glycerate <=> Phosphoenolpyruvate. Reaction R00658.
Step 10: Phosphoenolpyruvate => Pyruvate. ATP + Pyruvate <=> ADP + Phosphoenolpyruvate (R00200, EC 2.7.1.40). Catalysed by pyruvate kinase: pyk (CDG81_08155).

[Gluconeogenesis, oxaloacetate => fructose-6P (module M00003, complete in this genome)]
Step 1: Oxaloacetate => Phosphoenolpyruvate. GTP + Oxaloacetate <=> GDP + Phosphoenolpyruvate + CO2 (R00431, EC 4.1.1.32). Catalysed by phosphoenolpyruvate carboxykinase (GTP): CDG81_22125. Alternatively: ITP + Oxaloacetate <=> IDP + Phosphoenolpyruvate + CO2 (R00726, EC 4.1.1.32). Catalysed by phosphoenolpyruvate carboxykinase (GTP): CDG81_22125.
Step 2: Phosphoenolpyruvate <=> 2-Phospho-D-glycerate. Reaction R00658.
Step 3: 2-Phospho-D-glycerate <=> 3-Phospho-D-glycerate. Reaction R01518.
Step 4: 3-Phospho-D-glycerate <=> 3-Phospho-D-glyceroyl phosphate. Reaction R01512 (pgk), as in step 7 of module M00001.
Step 5: 3-Phospho-D-glyceroyl phosphate <=> D-Glyceraldehyde 3-phosphate. Reaction R01061 (gap), as in step 6 of module M00001.
Step 6: D-Glyceraldehyde 3-phosphate <=> Glycerone phosphate. Reaction R01015 (CDG81_05565), as in step 5 of module M00001.
Step 7: Glycerone phosphate + D-Glyceraldehyde 3-phosphate <=> D-Fructose 1,6-bisphosphate. Reaction R01068 (CDG81_11275), as in step 4 of module M00001.
Step 8: D-Fructose 1,6-bisphosphate => D-Fructose 6-phosphate. D-Fructose 1,6-bisphosphate + H2O <=> D-Fructose 6-phosphate + Orthophosphate (R00762, EC 3.1.3.11). Catalysed by fructose-1,6-bisphosphatase II: glpX (CDG81_18195).

[Pyruvate oxidation, pyruvate => acetyl-CoA (module M00307, complete in this genome)]
Step 1: Pyruvate + Thiamin diphosphate => 2-(alpha-Hydroxyethyl)thiamine diphosphate. Pyruvate + Thiamin diphosphate <=> 2-(alpha-Hydroxyethyl)thiamine diphosphate + CO2 (R00014, EC 1.2.4.1). Catalysed by pyruvate dehydrogenase E1 component subunit alpha: pdhA (CDG81_08300); pyruvate dehydrogenase E1 component subunit beta: CDG81_08305; pyruvate dehydrogenase E1 component: aceE (CDG81_06475).
Step 2: 2-(alpha-Hydroxyethyl)thiamine diphosphate + Enzyme N6-(lipoyl)lysine <=> [Dihydrolipoyllysine-residue acetyltransferase] S-acetyldihydrolipoyllysine + Thiamin diphosphate (R03270, EC 1.2.4.1). Catalysed by pyruvate dehydrogenase E1 component subunit alpha: pdhA; pyruvate dehydrogenase E1 component subunit beta: CDG81_08305; pyruvate dehydrogenase E1 component: aceE.
Step 3: [Dihydrolipoyllysine-residue acetyltransferase] S-acetyldihydrolipoyllysine <=> Acetyl-CoA + Enzyme N6-(dihydrolipoyl)lysine. Acetyl-CoA + Enzyme N6-(dihydrolipoyl)lysine <=> CoA + [Dihydrolipoyllysine-residue acetyltransferase] S-acetyldihydrolipoyllysine (R02569, EC 2.3.1.12). Catalysed by pyruvate dehydrogenase E2 component (dihydrolipoyllysine-residue acetyltransferase): CDG81_08310.
  Alternative to steps 1-3: Pyruvate => Acetyl-CoA. Pyruvate + CoA + NAD+ <=> Acetyl-CoA + CO2 + NADH + H+ (R00209, EC 1.2.1.104). Catalysed by pyruvate dehydrogenase E1 component subunit alpha: pdhA; pyruvate dehydrogenase E1 component subunit beta: CDG81_08305; pyruvate dehydrogenase E1 component: aceE; dihydrolipoyl dehydrogenase: lpdA (CDG81_08295), lpdA (CDG81_16350); pyruvate dehydrogenase E2 component (dihydrolipoyllysine-residue acetyltransferase): CDG81_08310. Alternatively: 2 Reduced ferredoxin + Acetyl-CoA + CO2 + 2 H+ <=> 2 Oxidized ferredoxin + Pyruvate + CoA (R01196, EC 1.2.7.11). Catalysed by 2-oxoglutarate/2-oxoacid ferredoxin oxidoreductase subunit alpha: CDG81_08970; 2-oxoglutarate/2-oxoacid ferredoxin oxidoreductase subunit beta: CDG81_08975.
Step 4: Enzyme N6-(dihydrolipoyl)lysine <=> Enzyme N6-(lipoyl)lysine. Enzyme N6-(dihydrolipoyl)lysine + NAD+ <=> Enzyme N6-(lipoyl)lysine + NADH + H+ (R07618, EC 1.8.1.4). Catalysed by dihydrolipoyl dehydrogenase: lpdA.

[Further reactions]
  alpha-D-Glucose <=> beta-D-Glucose (R01602, EC 5.1.3.3). Catalysed by aldose 1-epimerase: CDG81_02870, CDG81_09040.
  beta-D-Glucose => beta-D-Glucose 6-phosphate. Polyphosphate + beta-D-Glucose <=> Polyphosphate + beta-D-Glucose 6-phosphate (R02187, EC 2.7.1.63). Catalysed by polyphosphate glucokinase: CDG81_15875.
  alpha-D-Glucose 6-phosphate <=> beta-D-Glucose 6-phosphate (R02739, EC 5.3.1.9). Catalysed by glucose-6-phosphate isomerase: CDG81_14495.
  alpha-D-Glucose 6-phosphate <=> beta-D-Fructose 6-phosphate (R02740, EC 5.3.1.9). Catalysed by glucose-6-phosphate isomerase: CDG81_14495.
  D-Fructose 6-phosphate <=> D-Fructose 1,6-bisphosphate. Diphosphate + D-Fructose 6-phosphate <=> Orthophosphate + D-Fructose 1,6-bisphosphate (R00764, EC 2.7.1.90). Catalysed by ATP-dependent phosphofructokinase / diphosphate-dependent phosphofructokinase: CDG81_16150.
  Acetate => Acetyl-CoA. ATP + Acetate + CoA <=> AMP + Diphosphate + Acetyl-CoA (R00235, EC 6.2.1.1). Catalysed by acetyl-CoA synthetase: acs (CDG81_01220).
  Acetaldehyde <=> Acetate. Acetaldehyde + NAD+ + H2O <=> Acetate + NADH + H+ (R00710, EC 1.2.1.3). Catalysed by aldehyde dehydrogenase (NAD+): CDG81_18950.
  Ethanol <=> Acetaldehyde. Ethanol + NAD+ <=> Acetaldehyde + NADH + H+ (R00754, EC 1.1.1.1). Catalysed by alcohol dehydrogenase, propanol-preferring: CDG81_00395.

[Modules complete in this genome]
  Glycolysis, core module involving three-carbon compounds (M00002)
  Gluconeogenesis, oxaloacetate => fructose-6P (M00003)
  Glycolysis (Embden-Meyerhof pathway), glucose => pyruvate (M00001)
  Pyruvate oxidation, pyruvate => acetyl-CoA (M00307)
